EMBL GEMs Alkalispirochaeta americana ASpG1: Membrane Lipid Metabolism
Organism: Alkalispirochaeta americana ASpG1
35 reactions and 10 genes.
The model file names no subsystems; reactions are grouped by the subsystem or pathway that their identifiers have in BiGG, VMH, KEGG or MetaCyc, so a group may be only a fragment of its pathway.

1. Acetyl-CoA C-acetyltransferase, EC 2.3.1.9
   2 Acetyl-CoA <-> Acetoacetyl-CoA + CoA  (cytosol)

2. Acetyl-CoA C-acyltransferase (butanoyl-CoA) (r), EC 2.3.1.9
   Acetyl-CoA + Butanoyl-CoA <-> 3-Oxohexanoyl-CoA + CoA  (cytosol)

3. Acetyl-CoA C-acyltransferase (hexanoyl-CoA) (r), EC 2.3.1.9
   Acetyl-CoA + Hexanoyl-CoA (n-C6:0CoA) <-> 3-Oxooctanoyl-CoA + CoA  (cytosol)

4. Acetyl-CoA carboxylase, EC 6.4.1.2
   Acetyl-CoA + ATP + Bicarbonate -> ADP + H+ + Malonyl-CoA + Phosphate  (cytosol)

5. Malonyl-CoA-ACP transacylase, EC 2.3.1.86
   Acyl carrier protein + Malonyl-CoA <-> CoA + Malonyl-[acyl-carrier protein]  (cytosol)
   Genes: WP_018527441.1 and WP_076489328.1

6. Beta-ketoacyl-ACP synthase, EC 2.3.1.86
   Acetyl-ACP + H+ + Malonyl-[acyl-carrier protein] -> Acyl carrier protein + Acetoacetyl-ACP + CO2  (cytosol)
   Genes: WP_076488524.1 or WP_076489329.1 or WP_083943946.1 or (WP_076489329.1 and WP_083943946.1)

7. Acetyl-CoA ACP transacylase, EC 2.3.1.86
   Acyl carrier protein + Acetyl-CoA <-> Acetyl-ACP + CoA  (cytosol)
   Genes: WP_076489329.1 or WP_083943946.1 or (WP_018527441.1 and WP_083943946.1)

8. Beta-ketoacyl-ACP synthase (2), EC 2.3.1.180
   Acetyl-CoA + H+ + Malonyl-[acyl-carrier protein] -> Acetoacetyl-ACP + CO2 + CoA  (cytosol)
   Genes: WP_076489329.1 or WP_083943946.1 or (WP_076489329.1 and WP_083943946.1)

9. 3-hydroxy-myristoyl-ACP synthesis
   Dodecanoyl-ACP (n-C12:0ACP) + 2 H+ + Malonyl-[acyl-carrier protein] + NADPH -> (R)-3-Hydroxytetradecanoyl-[acyl-carrier protein] + Acyl carrier protein + CO2 + NADP+  (cytosol)
   Genes: (WP_076488524.1 and WP_076489398.1) or (WP_076489329.1 and WP_076489398.1 and WP_083943946.1) or (WP_076489329.1 and WP_083943946.1 and WP_083944039.1)

10. Malonyl-ACP decarboxylase, EC 4.1.1.87
   H+ + Malonyl-[acyl-carrier protein] -> Acetyl-ACP + CO2  (cytosol)
   Genes: WP_076489329.1 or WP_083943946.1

11. Acyl-CoA dehydrogenase (butanoyl-CoA), EC 1.3.99.3
   Butanoyl-CoA + FAD <-> Crotonoyl-CoA + FADH2  (cytosol)
   Genes: WP_076488091.1 or WP_076488764.1

12. 3-hydroxyacyl-CoA dehydratase (3-hydroxybutanoyl-CoA), EC 4.2.1.55
   (S)-3-Hydroxybutanoyl-CoA <-> Crotonoyl-CoA + H2O  (cytosol)

13. Acyl-CoA dehydrogenase (hexanoyl-CoA), EC 1.3.99.3
   FAD + Hexanoyl-CoA (n-C6:0CoA) <-> FADH2 + Trans-Hex-2-enoyl-CoA  (cytosol)
   Genes: WP_076488091.1 or WP_076488764.1

14. 3-hydroxyacyl-CoA dehydratase (3-hydroxyhexanoyl-CoA), EC 4.2.1.74
   (S)-3-Hydroxyhexanoyl-CoA <-> H2O + Trans-Hex-2-enoyl-CoA  (cytosol)

15. Acyl-CoA dehydrogenase (octanoyl-CoA), EC 1.3.99.3
   FAD + Octanoyl-CoA (n-C8:0CoA) <-> FADH2 + Trans-Oct-2-enoyl-CoA  (cytosol)
   Genes: WP_076488091.1 or WP_076488764.1

16. 3-hydroxyacyl-CoA dehydratase (3-hydroxyoctanoyl-CoA), EC 4.2.1.74
   (S)-3-Hydroxyoctanoyl-CoA <-> H2O + Trans-Oct-2-enoyl-CoA  (cytosol)

17. Acyl-CoA dehydrogenase (decanoyl-CoA), EC 1.3.99.3
   Decanoyl-CoA (n-C10:0CoA) + FAD <-> Trans-Dec-2-enoyl-CoA + FADH2  (cytosol)
   Genes: WP_076488091.1 or WP_076488764.1

18. Acyl-CoA dehydrogenase (dodecanoyl-CoA), EC 1.3.99.3
   Dodecanoyl-CoA (n-C12:0CoA) + FAD -> Trans-Dodec-2-enoyl-CoA + FADH2  (cytosol)
   Genes: WP_076488091.1 or WP_076488764.1

19. 3-hydroxyacyl-CoA dehydratase (3-hydroxydodecanoyl-CoA), EC 4.2.1.74
   (S)-3-Hydroxydodecanoyl-CoA <-> Trans-Dodec-2-enoyl-CoA + H2O  (cytosol)

20. Acyl-CoA dehydrogenase (tetradecanoyl-CoA), EC 1.3.99.3
   FAD + Tetradecanoyl-CoA (n-C14:0CoA) <-> FADH2 + Trans-Tetradec-2-enoyl-CoA  (cytosol)
   Genes: WP_076488091.1 or WP_076488764.1

21. 3-cis-2-trans-enoyl-CoA isomerase, EC 5.3.3.8
   Tetradecenoyl-CoA (n-C14:1CoA) <-> Trans-Tetradec-2-enoyl-CoA  (cytosol)
   Genes: WP_076488865.1

22. Acyl-CoA dehydrogenase (hexadecanoyl-CoA), EC 1.3.99.3
   FAD + Palmitoyl-CoA (n-C16:0CoA) <-> FADH2 + Trans-Hexadec-2-enoyl-CoA  (cytosol)
   Genes: WP_076488091.1 or WP_076488764.1

23. 3-cis-2-trans-enoyl-CoA isomerase, EC 5.3.3.8
   Hexadecenoyl-CoA (n-C16:1CoA) <-> Trans-Hexadec-2-enoyl-CoA  (cytosol)
   Genes: WP_076488865.1

24. Acyl-CoA dehydrogenase (octadecanoyl-CoA)
   FAD + Stearoyl-CoA (n-C18:0CoA) <-> FADH2 + Trans-Octadec-2-enoyl-CoA  (cytosol)
   Genes: WP_076488091.1 or WP_076488764.1

25. 3-cis-2-trans-enoyl-CoA isomerase, EC 5.3.3.8
   Octadecenoyl-CoA (n-C18:1CoA) <-> Trans-Octadec-2-enoyl-CoA  (cytosol)
   Genes: WP_076488865.1

26. 3-hydroxyacyl-CoA dehydrogenase (acetoacetyl-CoA), EC 1.1.1.35
   (S)-3-Hydroxybutanoyl-CoA + NAD+ -> Acetoacetyl-CoA + H+ + NADH  (cytosol)
   Genes: WP_076488865.1

27. 3-hydroxyacyl-CoA dehydrogenase (3-oxohexanoyl-CoA), EC 1.1.1.35
   (S)-3-Hydroxyhexanoyl-CoA + NAD+ -> 3-Oxohexanoyl-CoA + H+ + NADH  (cytosol)
   Genes: WP_076488865.1

28. 3-hydroxyacyl-CoA dehydrogenase (3-oxooctanoyl-CoA), EC 1.1.1.35
   (S)-3-Hydroxyoctanoyl-CoA + NAD+ -> 3-Oxooctanoyl-CoA + H+ + NADH  (cytosol)
   Genes: WP_076488865.1

29. 3-hydroxyacyl-CoA dehydrogenase (3-oxododecanoyl-CoA), EC 1.1.1.35
   (S)-3-Hydroxydodecanoyl-CoA + NAD+ -> 3-Oxododecanoyl-CoA + H+ + NADH  (cytosol)
   Genes: WP_076488865.1

30. 3-hydroxyacyl-CoA dehydrogenase (3-oxodecanoyl-CoA), EC 1.1.1.35
   3-Oxodecanoyl-CoA + H+ + NADH <-> (S)-3-Hydroxydecanoyl-CoA + NAD+  (cytosol)

31. 3-hydroxyacyl-CoA dehydrogenase (3-oxodecanoyl-CoA), EC 1.1.1.35
   (S)-3-Hydroxydecanoyl-CoA + NAD+ -> 3-Oxodecanoyl-CoA + H+ + NADH  (cytosol)
   Genes: WP_076488865.1

32. 3-hydroxyacyl-CoA dehydrogenase (3-oxohexadecanoyl-CoA), EC 1.1.1.35
   3-Oxohexadecanoyl-CoA + H+ + NADH <-> (S)-3-Hydroxyhexadecanoyl-CoA + NAD+  (cytosol)

33. 3-hydroxyacyl-CoA dehydrogenase (3-oxohexadecanoyl-CoA), EC 1.1.1.35
   (S)-3-Hydroxyhexadecanoyl-CoA + NAD+ -> 3-Oxohexadecanoyl-CoA + H+ + NADH  (cytosol)
   Genes: WP_076488865.1

34. 3-hydroxyacyl-CoA dehydrogenase (3-oxooctadecanoyl-CoA), peroxisomal, EC 1.1.1.35
   3-Oxooctadecanoyl-CoA + H+ + NADH <-> (S)-3-Hydroxyoctadecanoyl-CoA + NAD+  (cytosol)

35. 3-hydroxyacyl-CoA dehydrogenase (3-oxooctadecanoyl-CoA), EC 1.1.1.35
   (S)-3-Hydroxyoctadecanoyl-CoA + NAD+ -> 3-Oxooctadecanoyl-CoA + H+ + NADH  (cytosol)
   Genes: WP_076488865.1